Oxidative phosphorylation - Arthrobacter woluwensis
KEGG pathway aww00190
Organism: Arthrobacter woluwensis (Prokaryotes > Bacteria > Actinomycetota > Arthrobacter)
Genes are placed on KEGG's reference pathway by orthology. The organism may not use every step.
Only part of this genome's gene assignments is listed here.
Class: Metabolism > Energy metabolism

## Reactions
- Succinate + Quinone => Fumarate + Hydroquinone. Quinone + Succinate <=> Hydroquinone + Fumarate (R02164, EC 1.3.5.1). Catalysed by succinate dehydrogenase iron-sulfur subunit: G8758_01005; succinate dehydrogenase cytochrome b subunit: sdhC (G8758_01020).

## Other genes on the map
- cydB (G8758_05860): cytochrome bd ubiquinol oxidase subunit II [K00426; EC 7.1.1.7]
- atpB (G8758_08155): F-type H+-transporting ATPase subunit a [K02108]
- atpE (G8758_08150): F-type H+-transporting ATPase subunit c [K02110]
- atpD (G8758_08125): F-type H+/Na+-transporting ATPase subunit beta [K02112; EC 7.1.2.2, 7.2.2.1]
- G8758_04460: heme A synthase [K02259; EC 1.17.99.9]
- ctaD (G8758_04975): cytochrome c oxidase subunit I [K02274; EC 7.1.1.9]
- coxB (G8758_04970): cytochrome c oxidase subunit II [K02275; EC 7.1.1.9]
- G8758_05000: Rieske 2Fe-2S domain-containing protein [K03890; EC 7.1.1.8]
- ppk2 (G8758_02910): polyphosphate kinase [K22468; EC 2.7.4.34]

## Modules complete in this genome
- Succinate dehydrogenase, prokaryotes (M00149)
- Cytochrome bc1 complex respiratory unit (M00151)
- Cytochrome c oxidase, prokaryotes (M00155)
- F-type ATPase, prokaryotes and chloroplasts (M00157)
